# Vitamin B6 metabolism - Mycolicibacterium farcinogenes
KEGG pathway mfg00750
Organism: Mycolicibacterium farcinogenes (Prokaryotes > Bacteria > Actinomycetota > Mycolicibacterium)
Genes are placed on KEGG's reference pathway by orthology. The organism may not use every step.
Class: Metabolism > Metabolism of cofactors and vitamins

[Reactions]
2-Oxo-3-hydroxy-4-phosphobutanoate <=> O-Phospho-4-hydroxy-L-threonine. O-Phospho-4-hydroxy-L-threonine + 2-Oxoglutarate <=> 2-Oxo-3-hydroxy-4-phosphobutanoate + L-Glutamate (R05085, EC 2.6.1.52). Catalysed by phosphoserine aminotransferase: serC (K6L26_06855).
Pyridoxine phosphate => Pyridoxal phosphate. Pyridoxine phosphate + Oxygen <=> Hydrogen peroxide + Pyridoxal phosphate (R00278, EC 1.4.3.5). Catalysed by pyridoxamine 5'-phosphate oxidase: pdxH (K6L26_06905).
D-Ribose 5-phosphate + D-Glyceraldehyde 3-phosphate + L-Glutamine => Pyridoxal phosphate. D-Ribose 5-phosphate + D-Glyceraldehyde 3-phosphate + L-Glutamine <=> Pyridoxal phosphate + L-Glutamate + 3 H2O + Orthophosphate (R10089, EC 4.3.3.6). Catalysed by pyridoxal 5'-phosphate synthase pdxS subunit: pdxS (K6L26_18785), pdxS (K6L26_29430); pyridoxal 5'-phosphate synthase pdxT subunit: pdxT (K6L26_18775).
O-Phospho-4-hydroxy-L-threonine => 4-Hydroxy-L-threonine. O-Phospho-4-hydroxy-L-threonine + H2O <=> 4-Hydroxy-L-threonine + Orthophosphate (R05086, EC 4.2.3.1). Catalysed by threonine synthase: thrC (K6L26_10370).
Pyridoxine <=> Pyridoxal. Pyridoxine + NADP+ <=> Pyridoxal + NADPH + H+ (R01708, EC 1.1.1.65). Catalysed by pyridoxine 4-dehydrogenase: K6L26_11915.
Pyridoxal => Pyridoxal phosphate. ATP + Pyridoxal <=> ADP + Pyridoxal phosphate (R00174, EC 2.7.1.35). Catalysed by pyridoxine kinase: thiD (K6L26_29185).
Pyridoxine <=> Pyridoxal. Pyridoxine + Oxygen <=> Pyridoxal + Hydrogen peroxide (R01711, EC 1.4.3.5). Catalysed by pyridoxamine 5'-phosphate oxidase: pdxH.
Pyridoxine => Pyridoxine phosphate. ATP + Pyridoxine <=> ADP + Pyridoxine phosphate (R01909, EC 2.7.1.35). Catalysed by pyridoxine kinase: thiD.
Pyridoxamine phosphate => Pyridoxal phosphate. Pyridoxamine phosphate + H2O + Oxygen <=> Pyridoxal phosphate + Ammonia + Hydrogen peroxide (R00277, EC 1.4.3.5). Catalysed by pyridoxamine 5'-phosphate oxidase: pdxH.
Pyridoxamine <=> Pyridoxal. Pyridoxamine + H2O + Oxygen <=> Pyridoxal + Ammonia + Hydrogen peroxide (R01710, EC 1.4.3.5). Catalysed by pyridoxamine 5'-phosphate oxidase: pdxH.
Pyridoxamine => Pyridoxamine phosphate. ATP + Pyridoxamine <=> ADP + Pyridoxamine phosphate (R02493, EC 2.7.1.35). Catalysed by pyridoxine kinase: thiD.

[Modules complete in this genome]
Pyridoxal phosphate biosynthesis, R5P + glyceraldehyde-3P + glutamine => pyridoxal-P (M00916)
